Organism: Anaerotignum lactatifermentans DSM 14214. Proteins placed by automatic annotation (unreviewed entries).

Sub-pathway: IMP from hypoxanthine
Step 1 of 1: hypoxanthine phosphoribosyltransferase (EC 2.4.2.8). Genes: SAMN02745138_00107 (A0A1M6KAS4)
  GMP + diphosphate = guanine + 5-phospho-alpha-D-ribose 1-diphosphate [RHEA:25424]
  IMP + diphosphate = hypoxanthine + 5-phospho-alpha-D-ribose 1-diphosphate [RHEA:17973]

Pathway: IMP biosynthesis via salvage pathway (purine metabolism) in Anaerotignum lactatifermentans DSM 14214.
